One subsystem of AGORA2 Kocuria rhizophila P7 4, a genome-scale metabolic model of Kocuria rhizophila P7 4, version 2.01: 5 reactions and 6 genes.
Reactions are grouped by the subsystem they have in other AGORA2 strains.

- L-alanine + H+ + Pimeloyl-CoA <=> 8-Amino-7-oxononanoate + CO2 + CoA in the cytoplasm. 8-amino-7-oxononanoate synthase (EC 2.3.1.47), no gene assigned.
- 8-Amino-7-oxononanoate + S-Adenosyl-L-methionine <=> S-Adenosyl-4-methylthio-2-oxobutanoate + 7,8-Diaminononanoate in the cytoplasm. adenosylmethionine-8-amino-7-oxononanoate transaminase (EC 2.6.1.62), encoded by 1029824.3.996.peg.
- ATP + CO2 + 7,8-Diaminononanoate => ADP + Dethiobiotin + 3 H+ + phosphate in the cytoplasm. dethiobiotin synthase (EC 6.3.3.3), encoded by 1029824.3.998.peg.
- S-Adenosyl-L-methionine + Dethiobiotin + Sulfur => Biotin + 5-Deoxyadenosine + H+ + L-methionine in the cytoplasm. Biotin synthase (EC 2.8.1.6), encoded by 1029824.3.995.peg.
- Holocarboxylase (biotin covalent bound to Lys residue of apoC) + ATP + Bicarbonate => ADP + Carboxybiotin-carboxyl-carrier protein + H+ + phosphate in the cytoplasm. biotin-carboxyl-carrier-protein:carbon-dioxide ligase (ADP-forming), encoded by ((GGK_RS0106300 or GGK_RS0109790) and unknown gene and (GGK_RS0106300 or GGK_RS0109790) and unknown gene) or WP_050899459.1.

Subsystem: Biotin metabolism